LPS core biosynthesis in Flavobacterium piscinae

Class: Bacterial outer membrane biogenesis. Proteins placed by automatic annotation (unreviewed entries).

Member: lipid IVA 3-deoxy-D-manno-octulosonic acid transferase (EC 2.4.99.12). Genes: EQG68_12350 (A0A4Q1KJT4)
  lipid IVA (E. coli) + CMP-3-deoxy-beta-D-manno-octulosonate = alpha-Kdo-(2->6)-lipid IVA (E. coli) + CMP + H(+) [RHEA:28066]
